Organism: Propionibacterium australiense. Proteins placed by automatic annotation (unreviewed entries).

Sub-pathway: GMP from XMP (L-Gln route)
Step 1 of 1: GMP synthase (glutamine-hydrolyzing) (EC 6.3.5.2). Genes: guaA (PROPAUS_2541, A0A383SAS5)
  XMP + L-glutamine + ATP + H2O = GMP + L-glutamate + AMP + diphosphate + 2 H(+) [RHEA:11680]

Not placed at a step:
Other members. Genes: PROPAUS_2535 (A0A383S958)

Pathway: GMP biosynthesis (purine metabolism) in Propionibacterium australiense.
